One subsystem of EMBL GEMs Brochothrix campestris FSL F6 1037, a genome-scale metabolic model of Brochothrix campestris FSL F6 1037: 3 reactions and 5 genes.
The model file names no subsystems; reactions are grouped by the subsystem or pathway that their identifiers have in BiGG, VMH, KEGG or MetaCyc, so a group may be only a fragment of its pathway.

reaction | equation | compartment | EC | gene rule | PMID
Murein D,D-carboxypeptidase (murein5p4p) (periplasm) | H2O + Two linked disacharide pentapeptide and tetrapeptide murein units (uncrosslinked, middle of chain) → D-Alanine + Two linked disacharide tetrapeptide murein units (uncrosslinked, middle of chain) | periplasm | 3.4.16.4 | WP_084038804.1 | -
Murein polymerizing transglycosylase | 2 Undecaprenyl-diphospho-N-acetylmuramoyl-(N-acetylglucosamine)-L-ala-D-glu-meso-2,6-diaminopimeloyl-D-ala-D-ala [cytosol] → 2 H+ [cytosol] + 2 Undecaprenyl diphosphate [cytosol] + Two linked disacharide pentapeptide murein units (uncrosslinked, middle of chain) [periplasm] | several | - | WP_035313346.1 or WP_084038729.1 | -
Murein crosslinking transpeptidase 1A:(A2pm->D-ala) (periplasm) | Two linked disacharide pentapeptide murein units (uncrosslinked, middle of chain) → D-Alanine + Two disacharide linked murein units, pentapeptide crosslinked tetrapeptide (A2pm->D-ala) (middle of chain) | periplasm | - | WP_035313282.1 or WP_084038656.1 | -

Genes: WP_035313282.1, WP_084038656.1, WP_084038804.1, WP_035313346.1, WP_084038729.1

Subsystem: Murein Biosynthesis